Pathway: Riboflavin metabolism - Pasteurella multocida ATCC 43137
KEGG pathway pmul00740
Organism: Pasteurella multocida ATCC 43137 (Prokaryotes > Bacteria > other Gammaproteobacteria > Pasteurella)
Genes are placed on KEGG's reference pathway by orthology. The organism may not use every step.
Class: Metabolism > Metabolism of cofactors and vitamins

Riboflavin biosynthesis, plants and bacteria, GTP => riboflavin/FMN/FAD (module M00125, complete in this genome)
Step 1: GTP => 2,5-Diamino-6-(5-phospho-D-ribosylamino)pyrimidin-4(3H)-one. GTP + 4 H2O <=> Formate + 2,5-Diamino-6-(5-phospho-D-ribosylamino)pyrimidin-4(3H)-one + 2 Orthophosphate (R00425, EC 3.5.4.25). Catalysed by GTP cyclohydrolase II: ribA (DR93_1509).
Step 2: 2,5-Diamino-6-(5-phospho-D-ribosylamino)pyrimidin-4(3H)-one => 5-Amino-6-(5'-phosphoribosylamino)uracil. 2,5-Diamino-6-(5-phospho-D-ribosylamino)pyrimidin-4(3H)-one + H2O <=> 5-Amino-6-(5'-phosphoribosylamino)uracil + Ammonia (R03459, EC 3.5.4.26). Catalysed by diaminohydroxyphosphoribosylaminopyrimidine deaminase / 5-amino-6-(5-phosphoribosylamino)uracil reductase: ribD (DR93_1581).
Step 3: 5-Amino-6-(5'-phosphoribosylamino)uracil => 5-Amino-6-(5'-phospho-D-ribitylamino)uracil. 5-Amino-6-(5'-phospho-D-ribitylamino)uracil + NADP+ <=> 5-Amino-6-(5'-phosphoribosylamino)uracil + NADPH + H+ (R03458, EC 1.1.1.193). Catalysed by diaminohydroxyphosphoribosylaminopyrimidine deaminase / 5-amino-6-(5-phosphoribosylamino)uracil reductase: ribD.
Step 4: 5-Amino-6-(5'-phospho-D-ribitylamino)uracil => 5-Amino-6-(1-D-ribitylamino)uracil. 5-Amino-6-(5'-phospho-D-ribitylamino)uracil + H2O <=> 5-Amino-6-(1-D-ribitylamino)uracil + Orthophosphate (R07280, EC 3.1.3.104). Catalysed by FMN hydrolase / 5-amino-6-(5-phospho-D-ribitylamino)uracil phosphatase: DR93_661.
Step 5: New starting compound: D-Ribulose 5-phosphate => L-3,4-Dihydroxybutan-2-one 4-phosphate. D-Ribulose 5-phosphate <=> L-3,4-Dihydroxybutan-2-one 4-phosphate + Formate (R07281, EC 4.1.99.12). Catalysed by 3,4-dihydroxy 2-butanone 4-phosphate synthase: ribB (DR93_238).
Step 6: 5-Amino-6-(1-D-ribitylamino)uracil + L-3,4-Dihydroxybutan-2-one 4-phosphate => 6,7-Dimethyl-8-(D-ribityl)lumazine. 5-Amino-6-(1-D-ribitylamino)uracil + L-3,4-Dihydroxybutan-2-one 4-phosphate <=> 6,7-Dimethyl-8-(D-ribityl)lumazine + 2 H2O + Orthophosphate (R04457, EC 2.5.1.78). Catalysed by 6,7-dimethyl-8-ribityllumazine synthase: ribH (DR93_1562).
Step 7: 6,7-Dimethyl-8-(D-ribityl)lumazine => Riboflavin. 2 6,7-Dimethyl-8-(D-ribityl)lumazine <=> Riboflavin + 5-Amino-6-(1-D-ribitylamino)uracil (R00066, EC 2.5.1.9). Catalysed by riboflavin synthase: ribE (DR93_1480).
Step 8: Riboflavin => FMN. ATP + Riboflavin <=> ADP + FMN (R00549, EC 2.7.1.26). Catalysed by riboflavin kinase / FMN adenylyltransferase: ribF (DR93_701).
Step 9: FMN => FAD. ATP + FMN <=> Diphosphate + FAD (R00161, EC 2.7.7.2). Catalysed by riboflavin kinase / FMN adenylyltransferase: ribF.

Further reactions
  FMN => Riboflavin. FMN + H2O <=> Riboflavin + Orthophosphate (R00548, EC 3.1.3.102). Catalysed by FMN hydrolase / 5-amino-6-(5-phospho-D-ribitylamino)uracil phosphatase: DR93_661.
  FMN => Reduced FMN. Reduced FMN + NAD+ <=> FMN + NADH + H+ (R05705, EC 1.5.1.36). Catalysed by flavin reductase (NADH): hpaC (DR93_371).
  Dimethylallyl phosphate + Reduced FMN => Prenylated FMNH2. Dimethylallyl phosphate + Reduced FMN <=> Prenylated FMNH2 + Orthophosphate (R11225, EC 2.5.1.129). Catalysed by flavin prenyltransferase: DR93_1530.
  Riboflavin => Reduced riboflavin. Reduced riboflavin + NAD+ <=> Riboflavin + NADH + H+ (R09750, EC 1.5.1.36). Catalysed by flavin reductase (NADH): hpaC.
  FAD => FADH2. FADH2 + NAD+ <=> FAD + NADH + H+ (R09748, EC 1.5.1.36). Catalysed by flavin reductase (NADH): hpaC.
  Dimethylallyl diphosphate => Dimethylallyl phosphate. Dimethylallyl diphosphate + H2O <=> Dimethylallyl phosphate + Orthophosphate (R12896, EC 3.6.1.-). Catalysed by ADP-ribose diphosphatase: nudF (DR93_949); phosphatase NudJ: nudJ (DR93_453).
  Prenol => Dimethylallyl phosphate. Prenol + ATP <=> Dimethylallyl phosphate + ADP (R12897, EC 2.7.1.-). Catalysed by hydroxyethylthiazole kinase: thiM (DR93_506).

Compounds on the reference map, across all species
FAD; GTP; FMN; D-Ribulose 5-phosphate; Dimethylallyl diphosphate; Riboflavin; Ribitol; Reduced riboflavin; 5-Amino-6-(5'-phosphoribosylamino)uracil; 2,5-Diamino-6-(5-phospho-D-ribosylamino)pyrimidin-4(3H)-one; FADH2; Prenol; Lumichrome; Reduced FMN; Dimethylbenzimidazole; 6,7-Dimethyl-8-(D-ribityl)lumazine; 5-Amino-6-(5'-phospho-D-ribitylamino)uracil; 5-Amino-6-(1-D-ribitylamino)uracil; 7-Hydroxy-6-methyl-8-ribityllumazine; L-3,4-Dihydroxybutan-2-one 4-phosphate; 2-Amino-5-formylamino-6-(5-phospho-D-ribosylamino)pyrimidin-4(3H)-one; 2,5-Diamino-6-(5-phospho-D-ribitylamino)pyrimidin-4(3H)-one; Dimethylallyl phosphate; Prenylated FMNH2

Modules complete in this genome
  Riboflavin biosynthesis, plants and bacteria, GTP => riboflavin/FMN/FAD (M00125)

Related pathways
  Pentose phosphate pathway; Pentose and glucuronate interconversions; Purine metabolism; Porphyrin metabolism; Terpenoid backbone biosynthesis
